Ankle2
Organism: Rattus norvegicus (translated from human by orthology)
Evidence: text mining, prediction, high-throughput screens or automatic expansion of pathway diagrams; not curated as such by hand
Identifier: A0A8I6ANV5

Text-mined or predicted regulation:
- Transcription factors without a cited paper, each regulates transcription of Ankle2: A0A8I5ZMQ8, Egr1 [PAZAR, DoRothEA confidence D]; A0A8I5ZPH2, Foxp2, Thap1 [ReMap, DoRothEA confidence D]; E2f4 [ARACNe-GTEx, PAZAR, DoRothEA confidence D]